GABAergic synapse - Mandrillus leucophaeus (drill)
KEGG pathway mleu04727
Organism: Mandrillus leucophaeus (drill) (Eukaryotes > Animals > Mammals > Primates)
Derived from the reference map by orthology, which does not show that the pathway is active here.
Class: Organismal Systems > Nervous system

Gamma aminobutyric acid (GABA) is the most abundant inhibitory neurotransmitter in the mammalian central nervous system (CNS). When released in the synaptic cleft, GABA binds to three major classes of receptors: GABAA, GABAB, and GABAC receptors. GABAA and GABAC receptors are ionotropic and mediate fast GABA responses by triggering chloride channel openings, while GABAB receptors are metabotropic and mediate slower GABA responses by activating G-proteins and influencing second messenger systems. GABAA receptors, the major sites for fast inhibitory neurotransmission in the CNS, are regulated by phosphorylation mechanisms, affecting both their functional properties and their cell surface mobility and trafficking. GABA release by the presynaptic terminal is negatively regulated by GABAB autoreceptors, and is cleared from the extracellular space by GABA transporters (GATs) located either on the presynaptic terminal or neighboring glial cells.

Interactions and regulation (reference wiring, genes placed by orthology):
* TRAK2 binds GABRA5 group (GABRA5, GABRA3, GABRA2, GABRA1, GABRA6, GABRA4, GABRB3, GABRB1, GABRB2, GABRD, GABRE, GABRG1, GABRG3, GABRG2, GABRP, GABRQ).
* GABRA5 group binds PLCL1.
* GABRA5 group binds HAP1.
* GABARAPL2/GABARAPL1/GABARAP binds GABRA5 group.
* GABRA5 group binds NSF.
* 4-Aminobutanoate activates GABBR1/GABBR2, GABRA5 group and GABRR2/GABRR1/GABRR3.
* GABBR1/GABBR2 activates GNAI2 group (GNAI2, GNAI1, GNAI3, GNAO1, GNB1, GNB2, GNB3, GNB4, GNB5, GNG2, GNG3, GNG12, GNGT1, GNGT2, 105550079 [GNG12]).
* GNAI2 group inhibits ADCY2 group (ADCY2, ADCY3, ADCY4, ADCY5, ADCY6, ADCY7, ADCY8, ADCY9, 105541972 [ADCY1]) and CACNA1A/CACNA1B.
* ADCY2 group activates 3',5'-Cyclic AMP.
* 3',5'-Cyclic AMP activates PRKACG/PRKACA/PRKACB.
* GABRA5 group binds GPHN.
* GNAI2 group activates 105542557 [KCNJ6].
* GNAI2 group inhibits CACNA1A group (CACNA1A, CACNA1B, CACNA1C, CACNA1D, CACNA1F, CACNA1S).

Genes:
* SLC38A1 (105544849): sodium-coupled neutral amino acid transporter 1 isoform X1 [K14990]
* SLC38A2 (105544842): sodium-coupled neutral amino acid transporter 2 isoform X1 [K14207]
* GLS2 (105545542): glutaminase liver isoform, mitochondrial isoform X1 [K01425; EC 3.5.1.2]
* GLS (105535216): glutaminase kidney isoform, mitochondrial isoform X1 [K01425; EC 3.5.1.2]
* 105553924: LOW QUALITY PROTEIN: glutamate decarboxylase 2-like [K01580; EC 4.1.1.15]
* GAD1 (105548080): glutamate decarboxylase 1 isoform X1 [K01580; EC 4.1.1.15]
* GAD2 (105555205): glutamate decarboxylase 2 [K01580; EC 4.1.1.15]
* SLC32A1 (105535777): vesicular inhibitory amino acid transporter [K15015]
* ABAT (105542602): 4-aminobutyrate aminotransferase, mitochondrial isoform X1 [K13524; EC 2.6.1.19, 2.6.1.22]
* GABRA5 (105540758): gamma-aminobutyric acid receptor subunit alpha-5 [K05175]
* GABRA3 (105535172): gamma-aminobutyric acid receptor subunit alpha-3 [K05175]
* GABRA2 (105536046): gamma-aminobutyric acid receptor subunit alpha-2 isoform X1 [K05175]
* GABRA1 (105529502): gamma-aminobutyric acid receptor subunit alpha-1 isoform X1 [K05175]
* GABRA6 (105529504): gamma-aminobutyric acid receptor subunit alpha-6 [K05175]
* GABRA4 (105538263): gamma-aminobutyric acid receptor subunit alpha-4 isoform X1 [K05175]
* GABRB3 (105540756): gamma-aminobutyric acid receptor subunit beta-3 isoform X1 [K05181]
* GABRB1 (105535819): gamma-aminobutyric acid receptor subunit beta-1 [K05181]
* GABRB2 (105529505): gamma-aminobutyric acid receptor subunit beta-2 isoform X1 [K05181]
* GABRG1 (105533234): gamma-aminobutyric acid receptor subunit gamma-1 isoform X1 [K05186]
* GABRG3 (105540769): gamma-aminobutyric acid receptor subunit gamma-3 [K05186]
* GABRG2 (105529500): gamma-aminobutyric acid receptor subunit gamma-2 isoform X1 [K05186]
* GABRD (105544661): gamma-aminobutyric acid receptor subunit delta [K05184]
* GABRE (105533037): gamma-aminobutyric acid receptor subunit epsilon [K05185]
* GABRQ (105535171): gamma-aminobutyric acid receptor subunit theta [K05192]
* GABRP (105530919): gamma-aminobutyric acid receptor subunit pi [K05189]
* PRKACG (105532068): cAMP-dependent protein kinase catalytic subunit gamma [K04345; EC 2.7.11.11]
* PRKACA (105540992): cAMP-dependent protein kinase catalytic subunit alpha isoform X1 [K04345; EC 2.7.11.11]
* PRKACB (105538055): cAMP-dependent protein kinase catalytic subunit beta isoform X1 [K04345; EC 2.7.11.11]
* SRC (105535793): proto-oncogene tyrosine-protein kinase Src [K05704; EC 2.7.10.2]
* PRKCA (105548239): protein kinase C alpha type [K02677; EC 2.7.11.13]
* PRKCB (105545146): protein kinase C beta type [K19662; EC 2.7.11.13]
* PRKCG (105539692): protein kinase C gamma type [K19663; EC 2.7.11.13]
* HAP1 (105553084): LOW QUALITY PROTEIN: huntingtin-associated protein 1 [K04647]
* GABARAPL2 (105546813): gamma-aminobutyric acid receptor-associated protein-like 2 isoform X1 [K08341]
* GABARAPL1 (105542006): gamma-aminobutyric acid receptor-associated protein-like 1 [K08341]
* GABARAP (105549902): gamma-aminobutyric acid receptor-associated protein isoform X1 [K08341]
* NSF (105555139): vesicle-fusing ATPase isoform X1 [K06027; EC 3.6.4.6]
* TRAK2 (105535419): trafficking kinesin-binding protein 2 [K15374]
* PLCL1 (105535446): inactive phospholipase C-like protein 1 [K15375]
* GPHN (105549628): gephyrin isoform X1 [K15376; EC 2.10.1.1, 2.7.7.75]
* SLC12A5 (105542291): solute carrier family 12 member 5 isoform X1 [K23967]
* GABRR2 (105542767): gamma-aminobutyric acid receptor subunit rho-2 isoform X1 [K05190]
* GABRR1 (105542768): gamma-aminobutyric acid receptor subunit rho-1 isoform X1 [K05190]
* GABRR3 (105544371): gamma-aminobutyric acid receptor subunit rho-3 [K05190]
* CACNA1A (105550082): LOW QUALITY PROTEIN: voltage-dependent P/Q-type calcium channel subunit alpha-1A [K04344]
* CACNA1B (105543338): voltage-dependent N-type calcium channel subunit alpha-1B [K04849]
* CACNA1C (105529889): voltage-dependent L-type calcium channel subunit alpha-1C isoform X1 [K04850]
* CACNA1D (105543978): voltage-dependent L-type calcium channel subunit alpha-1D isoform X1 [K04851]
* CACNA1F (105547696): voltage-dependent L-type calcium channel subunit alpha-1F [K04853]
* CACNA1S (105547155): voltage-dependent L-type calcium channel subunit alpha-1S [K04857]
* GABBR1 (105548308): gamma-aminobutyric acid type B receptor subunit 1 isoform X1 [K04615]
* GABBR2 (105549294): gamma-aminobutyric acid type B receptor subunit 2 [K04615]
* GNAI2 (105548989): guanine nucleotide-binding protein G(i) subunit alpha-2 isoform X1 [K04630]
* GNAI1 (105543912): guanine nucleotide-binding protein G(i) subunit alpha-1 [K04630]
* GNAI3 (105530947): guanine nucleotide-binding protein G(k) subunit alpha [K04630]
* GNAO1 (105533439): guanine nucleotide-binding protein G(o) subunit alpha isoform X1 [K04534]
* GNB1 (105544663): guanine nucleotide-binding protein G(I)/G(S)/G(T) subunit beta-1 isoform X1 [K04536]
* GNB2 (105543670): guanine nucleotide-binding protein G(I)/G(S)/G(T) subunit beta-2 [K04537]
* GNB3 (105541805): guanine nucleotide-binding protein G(I)/G(S)/G(T) subunit beta-3 isoform X1 [K07825]
* GNB4 (105539926): guanine nucleotide-binding protein subunit beta-4 [K04538]
* GNB5 (105544043): LOW QUALITY PROTEIN: guanine nucleotide-binding protein subunit beta-5 [K04539]
* GNG2 (105553607): guanine nucleotide-binding protein G(I)/G(S)/G(O) subunit gamma-2 isoform X1 [K07826]
* GNG3 (105549051): guanine nucleotide-binding protein G(I)/G(S)/G(O) subunit gamma-3 [K04540]
* 105550079: guanine nucleotide-binding protein G(I)/G(S)/G(O) subunit gamma-7-like [K04347]
* GNG12 (105550105): guanine nucleotide-binding protein G(I)/G(S)/G(O) subunit gamma-12 [K04347]
* GNGT1 (105535557): guanine nucleotide-binding protein G(T) subunit gamma-T1 [K04548]
* GNGT2 (105553288): guanine nucleotide-binding protein G(I)/G(S)/G(O) subunit gamma-T2 [K04549]
* 105541972: uncharacterized protein LOC105541972 [K08041; EC 4.6.1.1]
* ADCY2 (105535662): adenylate cyclase type 2 [K08042; EC 4.6.1.1]
* ADCY3 (105534027): adenylate cyclase type 3 [K08043; EC 4.6.1.1]
* ADCY4 (105532738): adenylate cyclase type 4 [K08044; EC 4.6.1.1]
* ADCY5 (105533183): adenylate cyclase type 5 [K08045; EC 4.6.1.1]
* ADCY6 (105544918): adenylate cyclase type 6 isoform X1 [K08046; EC 4.6.1.1]
* ADCY7 (105545643): adenylate cyclase type 7 [K08047; EC 4.6.1.1]
* ADCY8 (105530895): adenylate cyclase type 8 isoform X1 [K08048; EC 4.6.1.1]
* ADCY9 (105541508): adenylate cyclase type 9 [K08049; EC 4.6.1.1]
* 105542557: G protein-activated inward rectifier potassium channel 2 [K05000]
* SLC6A1 (105549530): sodium- and chloride-dependent GABA transporter 1 [K05034]
* SLC6A13 (105529872): sodium- and chloride-dependent GABA transporter 2 [K05046]
* SLC6A11 (105549546): sodium- and chloride-dependent GABA transporter 3 [K05044]
* SLC6A12 (105529905): sodium- and chloride-dependent betaine transporter [K05045]
* GLUL (105534205): glutamine synthetase isoform X1 [K01915; EC 6.3.1.2]
* SLC38A3 (105548991): sodium-coupled neutral amino acid transporter 3 [K13576]
* SLC38A5 (105547733): sodium-coupled neutral amino acid transporter 5 isoform X1 [K14992]

Compounds on the reference map, across all species:
L-Glutamate; 2-Oxoglutarate; Succinate; L-Glutamine; Calcium cation; Potassium cation; 4-Aminobutanoate; 3',5'-Cyclic AMP; Cl-

Related pathways:
* Citrate cycle (TCA cycle); Alanine, aspartate and glutamate metabolism; Endocytosis; Synaptic vesicle cycle
